MapMan bin: Nucleotide metabolism > purines > salvage pathway > adenine phosphoribosyltransferase (APT)
Species: Lotus japonicus
Database: MapMan bin assignment (MapMan store resource 543)
Identifier: 6.1.3.1
Parent bin: Nucleotide metabolism > purines > salvage pathway

Genes assigned to this bin (3):
- lotjagi1g1v0360900
- lotjagi1g1v0382400
- lotjagi2g1v0425300
